EMBL GEMs Wheat blue dwarf phytoplasma: Transport
Organism: Wheat blue dwarf phytoplasma
38 reactions and 17 genes.
The model file names no subsystems; reactions are grouped by the subsystem or pathway that their identifiers have in BiGG, VMH, KEGG or MetaCyc, so a group may be only a fragment of its pathway.

- ATP [cytosol] + H2O [cytosol] + L-Alanine [extracellular space] → ADP [cytosol] + L-Alanine [cytosol] + H+ [cytosol] + Phosphate [cytosol]. L-alanine transport via ABC system, no gene assigned.
- AMP [extracellular space] + H+ [extracellular space] ⇌ AMP [cytosol] + H+ [cytosol]. AMP transport inout via proton symport, no gene assigned.
- ATP [cytosol] + Calcium [cytosol] + H2O [cytosol] → ADP [cytosol] + H+ [cytosol] + Phosphate [cytosol] + Calcium [extracellular space]. Calcium efflux  via ABC system (EC 3.6.3, 3.6.3.8), encoded by WP_024563703.1.
- ATP [cytosol] + Cadmium [cytosol] + H2O [cytosol] → ADP [cytosol] + H+ [cytosol] + Phosphate [cytosol] + Cadmium [extracellular space]. Cadmium transport out via ABC system (EC 3.6.3.46), encoded by WP_024563416.1.
- H+ [cytosol] + 2 Chloride [extracellular space] ⇌ 2 Chloride [cytosol] + H+ [extracellular space]. Chloride transport via proton antiport (2:1) (periplasm), no gene assigned.
- CoA [extracellular space] ⇌ CoA [cytosol]. COAt, no gene assigned.
- ATP [cytosol] + H2O [cytosol] + Cu2+ [extracellular space] → ADP [cytosol] + Cu2+ [cytosol] + H+ [cytosol] + Phosphate [cytosol]. Copper transport via ABC system (EC 3.6.3.4), no gene assigned.
- D-Alanine [extracellular space] + H+ [extracellular space] ⇌ D-Alanine [cytosol] + H+ [cytosol]. D-alanine transport via proton symport, no gene assigned.
- Dodecanoate (n-C12:0) [periplasm] + H+ [periplasm] → Dodecanoate (n-C12:0) [cytosol] + H+ [cytosol]. Dodecanoate transport via proton symport, no gene assigned.
- 2 Phosphate [cytosol] + D-Fructose 6-phosphate [extracellular space] → D-Fructose 6-phosphate [cytosol] + 2 Phosphate [extracellular space]. Fructose 6 phosphate transport via phosphate antiport, no gene assigned.
- ATP [cytosol] + H2O [cytosol] + Fe2+ [extracellular space] → ADP [cytosol] + Fe2+ [cytosol] + H+ [cytosol] + Phosphate [cytosol]. Iron (II) transport via ABC system, encoded by WP_024563706.1 or WP_029783874.1.
- H+ [extracellular space] + Folate [extracellular space] ⇌ H+ [cytosol] + Folate [cytosol]. Folate transport via proton simport, no gene assigned.
- Phosphoenolpyruvate [cytosol] + Galactitol [extracellular space] → Galactitol 1-phosphate [cytosol] + Pyruvate [cytosol]. Galactitol transport via PEP:Pyr PTS, no gene assigned.
- ATP [cytosol] + H2O [cytosol] + L-Glutamine [extracellular space] → ADP [cytosol] + L-Glutamine [cytosol] + H+ [cytosol] + Phosphate [cytosol]. L-glutamine transport via ABC system (EC 3.6.3.21), no gene assigned.
- ATP [cytosol] + H2O [cytosol] + L-Glutamate [extracellular space] → ADP [cytosol] + L-Glutamate [cytosol] + H+ [cytosol] + Phosphate [cytosol]. L-glutamate transport via ABC system (EC 3.6.3.21), encoded by WP_024563500.1 and WP_024563537.1.
- GMP [extracellular space] + H+ [extracellular space] ⇌ GMP [cytosol] + H+ [cytosol]. GMP transport inout via proton symport, no gene assigned.
- H+ [periplasm] + Hexadecanoate (n-C16:0) [periplasm] → H+ [cytosol] + Hexadecanoate (n-C16:0) [cytosol]. Hexadecanoate transport via proton symport, no gene assigned.
- H+ [extracellular space] + L-Histidine [extracellular space] ⇌ H+ [cytosol] + L-Histidine [cytosol]. L histidine reversible transport via proton symport, no gene assigned.
- H+ [extracellular space] + L-Isoleucine [extracellular space] ⇌ H+ [cytosol] + L-Isoleucine [cytosol]. L isoleucine reversible transport via proton symport, no gene assigned.
- Potassium [extracellular space] → Potassium [cytosol]. Potassium transport via uniport (facilitated diffusion), no gene assigned.
- H+ [extracellular space] + L-Leucine [extracellular space] ⇌ H+ [cytosol] + L-Leucine [cytosol]. L leucine reversible transport via proton symport, no gene assigned.
- H+ [extracellular space] + L-Malate [extracellular space] ⇌ H+ [cytosol] + L-Malate [cytosol]. L malate reversible transport via proton symport, encoded by WP_024563601.1.
- L-Malate [extracellular space] + Sodium [extracellular space] → L-Malate [cytosol] + Sodium [cytosol]. Namalate symporter, encoded by WP_051345693.1.
- ATP [cytosol] + H2O [cytosol] + Mn2+ [extracellular space] → ADP [cytosol] + H+ [cytosol] + Mn2+ [cytosol] + Phosphate [cytosol]. Manganese transport via ABC system (EC 3.6.3.35), encoded by WP_024563309.1 and WP_024563310.1 and WP_024563311.1 and WP_051345685.1.
- H+ [periplasm] + Octadecanoate (n-C18:0) [periplasm] → H+ [cytosol] + Octadecanoate (n-C18:0) [cytosol]. Octadecanoate transport via proton symport, no gene assigned.
- H+ [periplasm] + Octadecenoate (n-C18:1) [periplasm] → H+ [cytosol] + Octadecenoate (n-C18:1) [cytosol]. Octadecenoate transport via proton symport, no gene assigned.
- H+ [extracellular space] + L-Phenylalanine [extracellular space] ⇌ H+ [cytosol] + L-Phenylalanine [cytosol]. L phenylalanine reversible transport via proton symport, no gene assigned.
- H2O [cytosol] + Sodium [cytosol] + Diphosphate [cytosol] → H+ [cytosol] + 2 Phosphate [cytosol] + Sodium [extracellular space]. Inorganic diphosphatase (sodium translocation), no gene assigned.
- H+ [extracellular space] + Riboflavin [extracellular space] → H+ [cytosol] + Riboflavin [cytosol]. Riboflavin transport in via proton symport, no gene assigned.
- H+ [extracellular space] + Thymidine [extracellular space] → H+ [cytosol] + Thymidine [cytosol]. Thymidine transport in via proton symport, no gene assigned.
- H+ [extracellular space] + Thymine [extracellular space] ⇌ H+ [cytosol] + Thymine [cytosol]. Thymine transport inout via proton symport, no gene assigned.
- H+ [extracellular space] + L-Tryptophan [extracellular space] ⇌ H+ [cytosol] + L-Tryptophan [cytosol]. L tryptophan reversible transport via proton symport, no gene assigned.
- H+ [periplasm] + Tetradecanoate (n-C14:0) [periplasm] → H+ [cytosol] + Tetradecanoate (n-C14:0) [cytosol]. Tetradecanoate transport via proton symport, no gene assigned.
- H+ [extracellular space] + UMP [extracellular space] ⇌ H+ [cytosol] + UMP [cytosol]. UMP transport in via proton symport, no gene assigned.
- H+ [extracellular space] + L-Valine [extracellular space] ⇌ H+ [cytosol] + L-Valine [cytosol]. L valine reversible transport via proton symport, no gene assigned.
- ATP [cytosol] + H2O [cytosol] + Zinc [extracellular space] → ADP [cytosol] + H+ [cytosol] + Phosphate [cytosol] + Zinc [cytosol]. Zinc transport via ABC system (EC 3.6.3.5), no gene assigned.
- ATP [cytosol] + H2O [cytosol] + Co2+ [extracellular space] → ADP [cytosol] + Co2+ [cytosol] + H+ [cytosol] + Phosphate [cytosol]. Cobalt transport via ABC system, encoded by (WP_024563384.1 and WP_024563385.1) or (WP_024563710.1 and WP_024563711.1 and WP_038251825.1).
- Co2+ [cytosol] ⇌ Co2+ [extracellular space]. Cobalt (Co+2) transport via diffusion (extracellular to cytoplasm), no gene assigned.

Genes: WP_024563703.1, WP_024563416.1, WP_024563384.1, WP_024563385.1, WP_024563710.1, WP_024563711.1, WP_038251825.1, WP_024563706.1, WP_029783874.1, WP_024563500.1, WP_024563537.1, WP_024563601.1, WP_051345693.1, WP_024563309.1, WP_024563310.1, WP_024563311.1, WP_051345685.1